A KEGG organism pathway
Organism: Halobacterium sp. DL1 (Prokaryotes > Archaea > Methanobacteriota > Halobacterium)
Derived from the reference map by orthology, which does not show that the pathway is active here.

[Reaction sequence 1 (genes listed for only part of it)]
1) alpha-D-Glucose => alpha-D-Glucose 6-phosphate. ATP + alpha-D-Glucose <=> ADP + alpha-D-Glucose 6-phosphate (R01786, EC 2.7.1.2). Catalysed by glucokinase: HALDL1_08280.
2) alpha-D-Glucose 6-phosphate <=> D-Glucose 1-phosphate. D-Glucose 1-phosphate <=> alpha-D-Glucose 6-phosphate (R00959, EC 5.4.2.2). Catalysed by phosphomannomutase / phosphoglucomutase: HALDL1_16105.
3) D-Glucose 1-phosphate <=> UDP-glucose. Reaction R00289. No gene is listed for this step.

[Reaction sequence 2 (genes listed for only part of it)]
1) UDP-glucose => UDP-glucuronate. UDP-glucose + H2O + 2 NAD+ <=> UDP-glucuronate + 2 NADH + 2 H+ (R00286, EC 1.1.1.22). Catalysed by UDPglucose 6-dehydrogenase: HALDL1_11090.
2) UDP-glucuronate => UDP-D-xylose. UDP-glucuronate <=> UDP-D-xylose + CO2 (R01384, EC 4.1.1.35). Catalysed by UDP-glucuronate decarboxylase: HALDL1_10990.
3) UDP-D-xylose <=> UDP-L-arabinose. Reaction R01473. No gene is listed for this step.

[Reaction sequence 3 (genes listed for only part of it)]
1) D-Mannose => D-Mannose 6-phosphate. Reaction R01326. No gene is listed for this step.
2) D-Mannose 6-phosphate <=> D-Mannose 1-phosphate (R01818, EC 5.4.2.8). Catalysed by phosphomannomutase / phosphoglucomutase: HALDL1_16105.
3) D-Mannose 1-phosphate <=> GDP-mannose. GTP + D-Mannose 1-phosphate <=> Diphosphate + GDP-mannose (R00885, EC 2.7.7.13). Catalysed by mannose-1-phosphate guanylyltransferase: HALDL1_15765.

[Further reactions]
  alpha-D-Glucosamine 1-phosphate => N-Acetyl-alpha-D-glucosamine 1-phosphate. Acetyl-CoA + alpha-D-Glucosamine 1-phosphate <=> CoA + N-Acetyl-alpha-D-glucosamine 1-phosphate (R05332, EC 2.3.1.157). Catalysed by UDP-N-acetylglucosamine diphosphorylase / glucose-1-phosphate thymidylyltransferase / UDP-N-acetylgalactosamine diphosphorylase / glucosamine-1-phosphate N-acetyltransferase / galactosamine-1-phosphate N-acetyltransferase: HALDL1_11065.
  N-Acetyl-alpha-D-glucosamine 1-phosphate => UDP-N-acetyl-alpha-D-glucosamine. UTP + N-Acetyl-alpha-D-glucosamine 1-phosphate <=> Diphosphate + UDP-N-acetyl-alpha-D-glucosamine (R00416, EC 2.7.7.23). Catalysed by UDP-N-acetylglucosamine diphosphorylase / glucose-1-phosphate thymidylyltransferase / UDP-N-acetylgalactosamine diphosphorylase / glucosamine-1-phosphate N-acetyltransferase / galactosamine-1-phosphate N-acetyltransferase: HALDL1_11065.
  alpha-D-Galactosamine 1-phosphate => N-Acetyl-alpha-D-galactosamine 1-phosphate. Acetyl-CoA + alpha-D-Galactosamine 1-phosphate <=> CoA + N-Acetyl-alpha-D-galactosamine 1-phosphate (R12242, EC 2.3.1.276). Catalysed by UDP-N-acetylglucosamine diphosphorylase / glucose-1-phosphate thymidylyltransferase / UDP-N-acetylgalactosamine diphosphorylase / glucosamine-1-phosphate N-acetyltransferase / galactosamine-1-phosphate N-acetyltransferase: HALDL1_11065.
  N-Acetyl-alpha-D-galactosamine 1-phosphate <=> UDP-N-acetyl-D-galactosamine. UTP + N-Acetyl-alpha-D-galactosamine 1-phosphate <=> Diphosphate + UDP-N-acetyl-D-galactosamine (R10183, EC 2.7.7.83). Catalysed by UDP-N-acetylglucosamine diphosphorylase / glucose-1-phosphate thymidylyltransferase / UDP-N-acetylgalactosamine diphosphorylase / glucosamine-1-phosphate N-acetyltransferase / galactosamine-1-phosphate N-acetyltransferase: HALDL1_11065.
  UDP-glucose <=> UDP-alpha-D-galactose (R00291, EC 5.1.3.2). Catalysed by UDP-glucose 4-epimerase: HALDL1_08170, HALDL1_08620.
  alpha-D-Glucose 6-phosphate <=> beta-D-Fructose 6-phosphate (R02740, EC 5.3.1.9). Catalysed by glucose-6-phosphate isomerase: HALDL1_14880.
  alpha-D-Glucose 6-phosphate <=> D-Fructose 6-phosphate (R13199, EC 5.3.1.9). Catalysed by glucose-6-phosphate isomerase: HALDL1_14880.
  D-Glucose 1-phosphate => dTDP-glucose. dTTP + D-Glucose 1-phosphate <=> Diphosphate + dTDP-glucose (R02328, EC 2.7.7.24). Catalysed by glucose-1-phosphate thymidylyltransferase: HALDL1_06095, HALDL1_10995; UDP-N-acetylglucosamine diphosphorylase / glucose-1-phosphate thymidylyltransferase / UDP-N-acetylgalactosamine diphosphorylase / glucosamine-1-phosphate N-acetyltransferase / galactosamine-1-phosphate N-acetyltransferase: HALDL1_11065.

Name of this pathway: Amino sugar and nucleotide sugar metabolism - Halobacterium sp. DL1
KEGG pathway hdl00520
Class: Metabolism > Glycan biosynthesis and metabolism
